Organism: Fusarium culmorum. Proteins placed by automatic annotation (unreviewed entries).

Sub-pathway: CO(2) and NH(3) from urea (urease route)
Step 1 of 1: urease (EC 3.5.1.5). Genes: FCULG_00003391 (A0A2T4H9H2)
  urea + 2 H2O + H(+) = hydrogencarbonate + 2 NH4(+) [RHEA:20557]

Not placed at a step:
Other members. Genes: FCULG_00009062 (A0A2T4GHQ8)

Pathway: urea degradation (nitrogen metabolism) in Fusarium culmorum.
